# Peptidoglycan biosynthesis - Pectobacterium aroidearum
KEGG pathway pari00550
Organism: Pectobacterium aroidearum (Prokaryotes > Bacteria > Enterobacteria > Pectobacterium)
Projected from a reference pathway through KEGG orthologs, so not all of it need apply to this organism.
Class: Metabolism > Glycan biosynthesis and metabolism

[Reactions]
  UDP-N-acetyl-alpha-D-glucosamine => UDP-N-acetyl-3-(1-carboxyvinyl)-D-glucosamine. Phosphoenolpyruvate + UDP-N-acetyl-alpha-D-glucosamine <=> UDP-N-acetyl-3-(1-carboxyvinyl)-D-glucosamine + Orthophosphate (R00660, EC 2.5.1.7). Catalysed by UDP-N-acetylglucosamine 1-carboxyvinyltransferase: murA (I2D83_20425).
  UDP-N-acetyl-3-(1-carboxyvinyl)-D-glucosamine => UDP-N-acetylmuramate. UDP-N-acetylmuramate + NAD+ <=> UDP-N-acetyl-3-(1-carboxyvinyl)-D-glucosamine + NADH + H+ (R03191, EC 1.3.1.98). Catalysed by UDP-N-acetylmuramate dehydrogenase: murB (I2D83_20905).
  UDP-N-acetylmuramate => UDP-N-acetylmuramoyl-L-alanine. ATP + UDP-N-acetylmuramate + L-Alanine <=> ADP + Orthophosphate + UDP-N-acetylmuramoyl-L-alanine (R03193, EC 6.3.2.8). Catalysed by UDP-N-acetylmuramate--alanine ligase: murC (I2D83_03860).
  UDP-N-acetylmuramoyl-L-alanine => UDP-N-acetylmuramoyl-L-alanyl-D-glutamate. ATP + UDP-N-acetylmuramoyl-L-alanine + D-Glutamate <=> ADP + Orthophosphate + UDP-N-acetylmuramoyl-L-alanyl-D-glutamate (R02783, EC 6.3.2.9). Catalysed by UDP-N-acetylmuramoylalanine--D-glutamate ligase: murD (I2D83_03845).
  UDP-N-acetylmuramoyl-L-alanyl-gamma-D-glutamyl-L-lysine + D-Alanyl-D-alanine => UDPMurNAc(oyl-L-Ala-D-gamma-Glu-L-Lys-D-Ala-D-Ala). ATP + UDP-N-acetylmuramoyl-L-alanyl-gamma-D-glutamyl-L-lysine + D-Alanyl-D-alanine <=> ADP + Orthophosphate + UDPMurNAc(oyl-L-Ala-D-gamma-Glu-L-Lys-D-Ala-D-Ala) (R04573, EC 6.3.2.10). Catalysed by UDP-N-acetylmuramoyl-tripeptide--D-alanyl-D-alanine ligase: murF (I2D83_03835).
  UDPMurNAc(oyl-L-Ala-D-gamma-Glu-L-Lys-D-Ala-D-Ala) + di-trans,poly-cis-Undecaprenyl phosphate => MurAc(oyl-L-Ala-D-gamma-Glu-L-Lys-D-Ala-D-Ala)-diphospho-undecaprenol. UDPMurNAc(oyl-L-Ala-D-gamma-Glu-L-Lys-D-Ala-D-Ala) + di-trans,poly-cis-Undecaprenyl phosphate <=> UMP + MurAc(oyl-L-Ala-D-gamma-Glu-L-Lys-D-Ala-D-Ala)-diphospho-undecaprenol (R05629, EC 2.7.8.13). Catalysed by phospho-N-acetylmuramoyl-pentapeptide-transferase: mraY (I2D83_03840).
  MurAc(oyl-L-Ala-D-gamma-Glu-L-Lys-D-Ala-D-Ala)-diphospho-undecaprenol => Undecaprenyl-diphospho-N-acetylmuramoyl-(N-acetylglucosamine)-L-alanyl-gamma-D-glutamyl-L-lysyl-D-alanyl-D-alanine. MurAc(oyl-L-Ala-D-gamma-Glu-L-Lys-D-Ala-D-Ala)-diphospho-undecaprenol + UDP-N-acetyl-alpha-D-glucosamine <=> Undecaprenyl-diphospho-N-acetylmuramoyl-(N-acetylglucosamine)-L-alanyl-gamma-D-glutamyl-L-lysyl-D-alanyl-D-alanine + UDP (R05662, EC 2.4.1.227). Catalysed by UDP-N-acetylglucosamine--N-acetylmuramyl-(pentapeptide) pyrophosphoryl-undecaprenol N-acetylglucosamine transferase: murG (I2D83_03855).
  UDP-N-acetylmuramoyl-L-alanyl-D-glutamate => UDP-N-acetylmuramoyl-L-alanyl-gamma-D-glutamyl-meso-2,6-diaminopimelate. ATP + UDP-N-acetylmuramoyl-L-alanyl-D-glutamate + meso-2,6-Diaminoheptanedioate <=> ADP + Orthophosphate + UDP-N-acetylmuramoyl-L-alanyl-gamma-D-glutamyl-meso-2,6-diaminopimelate (R02788, EC 6.3.2.13). Catalysed by UDP-N-acetylmuramoyl-L-alanyl-D-glutamate--2,6-diaminopimelate ligase: murE (I2D83_03830).
  UDP-N-acetylmuramoyl-L-alanyl-gamma-D-glutamyl-meso-2,6-diaminopimelate + D-Alanyl-D-alanine => UDP-N-acetylmuramoyl-L-alanyl-D-glutamyl-6-carboxy-L-lysyl-D-alanyl-D-alanine. ATP + UDP-N-acetylmuramoyl-L-alanyl-gamma-D-glutamyl-meso-2,6-diaminopimelate + D-Alanyl-D-alanine <=> ADP + Orthophosphate + UDP-N-acetylmuramoyl-L-alanyl-D-glutamyl-6-carboxy-L-lysyl-D-alanyl-D-alanine (R04617, EC 6.3.2.10). Catalysed by UDP-N-acetylmuramoyl-tripeptide--D-alanyl-D-alanine ligase: murF.
  UDP-N-acetylmuramoyl-L-alanyl-D-glutamyl-6-carboxy-L-lysyl-D-alanyl-D-alanine + di-trans,poly-cis-Undecaprenyl phosphate => Undecaprenyl-diphospho-N-acetylmuramoyl-L-alanyl-D-glutamyl-meso-2,6-diaminopimeloyl-D-alanyl-D-alanine. UDP-N-acetylmuramoyl-L-alanyl-D-glutamyl-6-carboxy-L-lysyl-D-alanyl-D-alanine + di-trans,poly-cis-Undecaprenyl phosphate <=> UMP + Undecaprenyl-diphospho-N-acetylmuramoyl-L-alanyl-D-glutamyl-meso-2,6-diaminopimeloyl-D-alanyl-D-alanine (R05630, EC 2.7.8.13). Catalysed by phospho-N-acetylmuramoyl-pentapeptide-transferase: mraY.
  Undecaprenyl-diphospho-N-acetylmuramoyl-L-alanyl-D-glutamyl-meso-2,6-diaminopimeloyl-D-alanyl-D-alanine => Undecaprenyl-diphospho-N-acetylmuramoyl-(N-acetylglucosamine)-L-alanyl-D-glutamyl-meso-2,6-diaminopimeloyl-D-alanyl-D-alanine. Undecaprenyl-diphospho-N-acetylmuramoyl-L-alanyl-D-glutamyl-meso-2,6-diaminopimeloyl-D-alanyl-D-alanine + UDP-N-acetyl-alpha-D-glucosamine <=> Undecaprenyl-diphospho-N-acetylmuramoyl-(N-acetylglucosamine)-L-alanyl-D-glutamyl-meso-2,6-diaminopimeloyl-D-alanyl-D-alanine + UDP (R05032, EC 2.4.1.227). Catalysed by UDP-N-acetylglucosamine--N-acetylmuramyl-(pentapeptide) pyrophosphoryl-undecaprenol N-acetylglucosamine transferase: murG.
  UDP-N-acetyl-3-(1-carboxyvinyl)-D-glucosamine => UDP-N-acetylmuramate. UDP-N-acetylmuramate + NADP+ <=> UDP-N-acetyl-3-(1-carboxyvinyl)-D-glucosamine + NADPH + H+ (R03192, EC 1.3.1.98). Catalysed by UDP-N-acetylmuramate dehydrogenase: murB.
  D-Alanine <=> D-Alanyl-D-alanine. ATP + 2 D-Alanine <=> ADP + Orthophosphate + D-Alanyl-D-alanine (R01150, EC 6.3.2.4). Catalysed by D-alanine-D-alanine ligase: I2D83_03865.
  trans,trans-Farnesyl diphosphate => di-trans,poly-cis-Undecaprenyl diphosphate. trans,trans-Farnesyl diphosphate + 8 Isopentenyl diphosphate <=> di-trans,poly-cis-Undecaprenyl diphosphate + 8 Diphosphate (R06447, EC 2.5.1.31). Catalysed by undecaprenyl diphosphate synthase: ispU (I2D83_17230).
  di-trans,poly-cis-Undecaprenyl diphosphate => di-trans,poly-cis-Undecaprenyl phosphate. di-trans,poly-cis-Undecaprenyl diphosphate + H2O <=> di-trans,poly-cis-Undecaprenyl phosphate + Orthophosphate (R05627, EC 3.6.1.27). Catalysed by undecaprenyl-diphosphatase: bacA (I2D83_04260).

[Other genes on the map]
  mtgA (I2D83_20345): monofunctional biosynthetic peptidoglycan transglycosylase [K03814; EC 2.4.99.28]
  mrcA (I2D83_01920): peptidoglycan glycosyltransferase/peptidoglycan DD-transpeptidase MrcA [K05366; EC 2.4.99.28, 3.4.16.4]
  mrcB (I2D83_06085): bifunctional glycosyl transferase/transpeptidase [K05365; EC 2.4.99.28, 3.4.16.4]
  mrdA (I2D83_16140): peptidoglycan DD-transpeptidase MrdA [K05515; EC 3.4.16.4]
  I2D83_03825: peptidoglycan glycosyltransferase FtsI [K03587; EC 3.4.16.4]
  I2D83_11415: peptidoglycan synthase [K03587; EC 3.4.16.4]
  I2D83_09275: serine hydrolase [K07258; EC 3.4.16.4]
  dacA (I2D83_16155): D-alanyl-D-alanine carboxypeptidase DacA [K07258; EC 3.4.16.4]
  dacB (I2D83_18855): serine-type D-Ala-D-Ala carboxypeptidase [K07259; EC 3.4.16.4, 3.4.21.-]
